A KEGG organism pathway
Organism: Phocoena phocoena (harbor porpoise) (Eukaryotes > Animals > Mammals > Artiodactyla)
The steps and any description are KEGG's general ones. This genome's genes are matched to them by orthology.
Only part of this genome's gene assignments is listed here.

Interactions and regulation (reference wiring, genes placed by orthology):
  CD40LG activates CD40.
  136143288 [IGH] binds FCER1A/FCER1G/136127483 [MS4A2].

Genes:
  TNF (136130037): (RefSeq) tumor necrosis factor [K03156]
  CD40 (136134940): (RefSeq) tumor necrosis factor receptor superfamily member 5 [K03160]
  CD40LG (136142617): (RefSeq) CD40 ligand [K03161]
  IL3 (136120242): (RefSeq) interleukin-3 [K04736]
  IL5 (136120695): (RefSeq) interleukin-5 [K05428]
  IL4 (136121431): (RefSeq) interleukin-4 [K05430]
  IL9 (136121383): (RefSeq) interleukin-9 [K05432]
  IL13 (136120676): (RefSeq) interleukin-13 [K05435]
  IL10 (136132219): (RefSeq) interleukin-10 [K05443]
  136143288: immunoglobulin heavy chain [K06856]
  FCER1G (136120832): high affinity immunoglobulin epsilon receptor subunit gamma [K07983]
  FCER1A (136131359): high affinity immunoglobulin epsilon receptor subunit alpha [K08089]
  136127483: high affinity immunoglobulin epsilon receptor subunit beta [K08090]
  PRG2 (136127011): bone marrow proteoglycan [K10786]
  EPX (136137957): eosinophil peroxidase [K10788; EC 1.11.1.7]
  136138868: eotaxin-like isoform X1 [K16597]

This pathway is Asthma - Phocoena phocoena (harbor porpoise).
KEGG pathway pphc05310
Class: Human Diseases > Immune disease
